Isopentenyl diphosphate biosynthesis via mevalonate pathway in Stachybotrys elegans

Class: Isoprenoid biosynthesis. Proteins placed by automatic annotation (unreviewed entries).

Sub-pathway: isopentenyl diphosphate from (R)-mevalonate
Step 1 of 3: mevalonate kinase (EC 2.7.1.36). Genes: B0I35DRAFT_354011 (A0A8K0SUE3)
  (R)-mevalonate + ATP = (R)-5-phosphomevalonate + ADP + H(+) [RHEA:17065]
Step 2 of 3: phosphomevalonate kinase (EC 2.7.4.2). Genes: B0I35DRAFT_12554 (A0A8K0T0Y2)
  (R)-5-phosphomevalonate + ATP = (R)-5-diphosphomevalonate + ADP [RHEA:16341]
Step 3 of 3: diphosphomevalonate decarboxylase (EC 4.1.1.33). Genes: B0I35DRAFT_111430 (A0A8K0WMG6)
  (R)-5-diphosphomevalonate + ATP = isopentenyl diphosphate + ADP + CO2 + phosphate [RHEA:23732]

Not placed at a step:
Other members. Genes: B0I35DRAFT_97535 (A0A8K0WLS9), B0I35DRAFT_504423 (A0A8K0WRD3)
